# Glyoxylate and dicarboxylate metabolism - Leptotrichia hongkongensis
KEGG pathway lhg00630
Organism: Leptotrichia hongkongensis (Prokaryotes > Bacteria > Fusobacteriota > Leptotrichia)
The steps and any description are KEGG's general ones. This genome's genes are matched to them by orthology.
Only part of this genome's gene assignments is listed here.
Class: Metabolism > Carbohydrate metabolism

Reactions:
  2-Phosphoglycolate => Glycolate. 2-Phosphoglycolate + H2O <=> Glycolate + Orthophosphate (R01334, EC 3.1.3.18). Catalysed by phosphoglycolate phosphatase: JMUB5056_0872.
  Glycine => L-Serine. 5,10-Methylenetetrahydrofolate + Glycine + H2O <=> Tetrahydrofolate + L-Serine (R00945, EC 2.1.2.1). Catalysed by glycine hydroxymethyltransferase: glyA (JMUB5056_0914).
  Glycine => Ammonia. Glycine + Tetrahydrofolate + NAD+ <=> 5,10-Methylenetetrahydrofolate + Ammonia + CO2 + NADH + H+ (R01221, EC 1.4.1.27). Catalysed by dihydrolipoyl dehydrogenase: lpdA (JMUB5056_0304).
  L-Glutamate => L-Glutamine. ATP + L-Glutamate + Ammonia <=> ADP + Orthophosphate + L-Glutamine (R00253, EC 6.3.1.2). Catalysed by glutamine synthetase: JMUB5056_1658.
  Ethylene glycol <=> Glycolaldehyde. Ethylene glycol + NAD+ <=> Glycolaldehyde + NADH + H+ (R01781, EC 1.1.1.77). Catalysed by lactaldehyde reductase: JMUB5056_1781.
